Organism: Roseovarius mucosus. Proteins placed by automatic annotation (unreviewed entries).

Member: ferredoxin:protochlorophyllide reductase (ATP-dependent) (EC 1.3.7.7). Genes: bchB (ROSMUCSMR3_00882, A0A1V0RKR9), bchN (ROSMUCSMR3_00881, A0A1V0RKS7), bchL (ROSMUCSMR3_00884, A0A1V0RKW6)
  chlorophyllide a + oxidized 2[4Fe-4S]-[ferredoxin] + 2 ADP + 2 phosphate = protochlorophyllide a + reduced 2[4Fe-4S]-[ferredoxin] + 2 ATP + 2 H2O [RHEA:28202]
Member: magnesium-protoporphyrin IX monomethyl ester (oxidative) cyclase (EC 1.14.13.81). Genes: acsF (ROSMUCSMR3_00891, A0A1V0RKU0)
  Mg-protoporphyrin IX 13-monomethyl ester + 3 NADPH + 3 O2 + 2 H(+) = 3,8-divinyl protochlorophyllide a + 3 NADP(+) + 5 H2O [RHEA:33235]

Pathway: bacteriochlorophyll biosynthesis (light-independent) (porphyrin-containing compound metabolism) in Roseovarius mucosus.
